IMP biosynthesis via salvage pathway in Actinophytocola xinjiangensis

Class: Purine metabolism. Proteins placed by automatic annotation (unreviewed entries).

Sub-pathway: IMP from hypoxanthine
Step 1 of 1: hypoxanthine phosphoribosyltransferase (EC 2.4.2.8). Genes: BLA60_26065 (A0A7Z1AXJ5)
  IMP + diphosphate = hypoxanthine + 5-phospho-alpha-D-ribose 1-diphosphate [RHEA:17973]
  GMP + diphosphate = guanine + 5-phospho-alpha-D-ribose 1-diphosphate [RHEA:25424]
